Protein biosynthesis > ribosome biogenesis > small ribosomal subunit (SSU) > SSU processome > pre-40S ribosomal subunit nuclear assembly > assembly factor (UTP14)
Fragaria vesca, MapMan bin assignment (PLAZA 5.0)

Identifier: 17.1.3.2.1.11
Parent bin: Protein biosynthesis > ribosome biogenesis > small ribosomal subunit (SSU) > SSU processome > pre-40S ribosomal subunit nuclear assembly

Genes assigned to this bin (1):
- FvH4_2g25830
